Taurine biosynthesis in Acanthochromis polyacanthus

Class: Organosulfur biosynthesis. Proteins placed by automatic annotation (unreviewed entries).

Sub-pathway: hypotaurine from L-cysteine
Step 1 of 2: cysteine dioxygenase (EC 1.13.11.20). Genes: ENSAPOG00000003408.1 (A0A3Q1EEH8)
  L-cysteine + O2 = 3-sulfino-L-alanine + H(+) [RHEA:20441]
